Urea degradation in Rhizopogon vinicolor AM-OR11-026

Class: Nitrogen metabolism. Proteins placed by automatic annotation (unreviewed entries).

Sub-pathway: CO(2) and NH(3) from urea (urease route)
Step 1 of 1: urease (EC 3.5.1.5). Genes: K503DRAFT_867582 (A0A1B7MV48)
  urea + 2 H2O + H(+) = hydrogencarbonate + 2 NH4(+) [RHEA:20557]
